Molybdopterin biosynthesis in Kingdonia uniflora

Class: Cofactor biosynthesis. Proteins placed by automatic annotation (unreviewed entries).

Member: molybdopterin synthase (EC 2.8.1.12). Genes: GIB67_027123 (A0A7J7P2N3)
  2 [molybdopterin-synthase sulfur-carrier protein]-C-terminal-Gly-aminoethanethioate + cyclic pyranopterin phosphate + H2O = molybdopterin + 2 [molybdopterin-synthase sulfur-carrier protein]-C-terminal Gly-Gly + 2 H(+) [RHEA:26333]
Member: molybdopterin molybdotransferase (EC 2.10.1.1); molybdopterin adenylyltransferase (EC 2.7.7.75). Genes: GIB67_005461 (A0A7J7NH94), GIB67_005459 (A0A7J7NHG4)
  adenylyl-molybdopterin + molybdate = Mo-molybdopterin + AMP + H(+) [RHEA:35047]
  molybdopterin + ATP + H(+) = adenylyl-molybdopterin + diphosphate [RHEA:31331]
Member: molybdopterin-synthase adenylyltransferase (EC 2.7.7.80); molybdopterin synthase sulfurtransferase (EC 2.8.1.11). Genes: MOCS3 (GIB67_032744, A0A7J7MWC9)
  [molybdopterin-synthase sulfur-carrier protein]-C-terminal Gly-Gly + ATP + H(+) = [molybdopterin-synthase sulfur-carrier protein]-C-terminal Gly-Gly-AMP + diphosphate [RHEA:43616]
  [molybdopterin-synthase sulfur-carrier protein]-C-terminal Gly-Gly-AMP + S-sulfanyl-L-cysteinyl-[cysteine desulfurase] + AH2 = [molybdopterin-synthase sulfur-carrier protein]-C-terminal-Gly-aminoethanethioate + L-cysteinyl-[cysteine desulfurase] + A + AMP + 2 H(+) [RHEA:48612]
Member: cyclic pyranopterin monophosphate synthase (EC 4.6.1.17). Genes: GIB67_001584 (A0A7J7L0M9)
  (8S)-3',8-cyclo-7,8-dihydroguanosine 5'-triphosphate = cyclic pyranopterin phosphate + diphosphate [RHEA:49580]
Member: cyclic pyranopterin monophosphate synthase (EC 4.6.1.17); GTP 3',8-cyclase (EC 4.1.99.22). Genes: GIB67_036680 (A0A7J7LWB9)
  (8S)-3',8-cyclo-7,8-dihydroguanosine 5'-triphosphate = cyclic pyranopterin phosphate + diphosphate [RHEA:49580]
  GTP + AH2 + S-adenosyl-L-methionine = (8S)-3',8-cyclo-7,8-dihydroguanosine 5'-triphosphate + 5'-deoxyadenosine + L-methionine + A + H(+) [RHEA:49576]
Other members. Genes: GIB67_034310 (A0A7J7NSL7)
